L-lysine biosynthesis via DAP pathway in Francisella frigiditurris

Class: Amino-acid biosynthesis. Proteins placed by automatic annotation (unreviewed entries).

Sub-pathway: (S)-tetrahydrodipicolinate from L-aspartate
Step 1 of 4: aspartate kinase (EC 2.7.2.4). Genes: KX01_1634 (A0A1J0KSJ3)
  L-aspartate + ATP = 4-phospho-L-aspartate + ADP [RHEA:23776]
Step 1 of 4: aspartate kinase (EC 2.7.2.4); homoserine dehydrogenase (EC 1.1.1.3). Genes: KX01_224 (A0A1J0KW19)
  L-aspartate + ATP = 4-phospho-L-aspartate + ADP [RHEA:23776]
  L-homoserine + NADP(+) = L-aspartate 4-semialdehyde + NADPH + H(+) [RHEA:15761]
  L-homoserine + NAD(+) = L-aspartate 4-semialdehyde + NADH + H(+) [RHEA:15757]
Step 2 of 4: aspartate-semialdehyde dehydrogenase (EC 1.2.1.11). Genes: asd (KX01_226, A0A1J0KTU6)
  L-aspartate 4-semialdehyde + phosphate + NADP(+) = 4-phospho-L-aspartate + NADPH + H(+) [RHEA:24284]
Step 3 of 4: 4-hydroxy-tetrahydrodipicolinate synthase (EC 4.3.3.7). Genes: dapA (KX01_1632, A0A1J0KUF5)
  L-aspartate 4-semialdehyde + pyruvate = (2S,4S)-4-hydroxy-2,3,4,5-tetrahydrodipicolinate + H2O + H(+) [RHEA:34171]

Sub-pathway: L-lysine from DL-2,6-diaminopimelate
Step 1 of 1: diaminopimelate decarboxylase (EC 4.1.1.20). Genes: lysA (KX01_567, A0A1J0KTV8)
  meso-2,6-diaminopimelate + H(+) = L-lysine + CO2 [RHEA:15101]
